Vitamin B6 metabolism in Dictyostelium purpureum
Subsystem of Path2Models BMID000000142276, a genome-scale metabolic model of Dictyostelium purpureum. It holds 13 reactions and 4 genes.
The model assigns no subsystems; reactions are grouped by the KEGG pathway of their KEGG reaction, so a group may be only a fragment of its pathway. Arrows are two-way because the pipeline did not curate directions.

1. Pyridoxamine-5'-phosphate:oxygen oxidoreductase (deaminating), EC 1.4.3.5
   H2O + pyridoxamine 5'-phosphate(1-) + dioxygen <-> NH4(+) + pyridoxal 5'-phosphate + hydrogen peroxide  (intracellular)
   Genes: DICPUDRAFT_85688

2. Pyridoxamine:oxygen oxidoreductase (deaminating), EC 1.4.3.5
   H2O + dioxygen + pyridoxaminium(1+) <-> NH4(+) + hydrogen peroxide + pyridoxal  (intracellular)
   Genes: DICPUDRAFT_85688

3. ATP:pyridoxal 5'-phosphotransferase, EC 2.7.1.35
   H(+) + pyridoxal 5'-phosphate + ADP <-> ATP + pyridoxal  (intracellular)
   Genes: DICPUDRAFT_41380

4. Pyridoxine:oxygen oxidoreductase (deaminating), EC 1.1.3.12, 1.4.3.5
   dioxygen + pyridoxine <-> hydrogen peroxide + pyridoxal  (intracellular)
   Genes: DICPUDRAFT_85688

5. Pyridoxine:NADP+ 4-oxidoreductase, EC 1.1.1.65
   H(+) + pyridoxal + NADPH <-> pyridoxine + NADP(+)  (intracellular)
   Genes: DICPUDRAFT_85688

6. ATP:pyridoxine 5'-phosphotransferase, EC 2.7.1.-, 2.7.1.35
   H(+) + pyridoxine 5'-phosphate(2-) + ADP <-> ATP + pyridoxine  (intracellular)
   Genes: DICPUDRAFT_41380

7. pyridoxine-5'-phosphate phosphohydrolase, EC 3.1.3.74
   H2O + pyridoxine 5'-phosphate(2-) <-> pyridoxine + phosphate  (intracellular)
   Genes: DICPUDRAFT_41380

8. pyridoxal-5'-phosphate phosphohydrolase, EC 3.1.3.74
   pyridoxal + phosphate <-> pyridoxal 5'-phosphate + H2O  (intracellular)
   Genes: DICPUDRAFT_41380

9. Pyridoxal 5-phosphate synthase, EC 4.3.3.6
   H(+) + pyridoxal 5'-phosphate + 3 H2O + L-glutamate + phosphate <-> D-ribulose 5-phosphate(2-) + L-glutamine zwitterion + D-glyceraldehyde 3-phosphate  (intracellular)
   Genes: DICPUDRAFT_95090

10. Pyridoxine 5-phosphate:oxygen oxidoreductase, EC 1.4.3.5
   dioxygen + pyridoxine 5'-phosphate(2-) <-> pyridoxal 5'-phosphate + hydrogen peroxide  (intracellular)
   Genes: DICPUDRAFT_85688

11. ATP:pyridoxal 5'-phosphotransferase, EC 2.7.1.35
   H(+) + pyridoxamine 5'-phosphate(1-) + ADP <-> ATP + pyridoxaminium(1+)  (intracellular)
   Genes: DICPUDRAFT_41380

12. pyridoxamine-5'-phosphate phosphohydrolase, EC 3.1.3.74
   H2O + pyridoxamine 5'-phosphate(1-) <-> pyridoxaminium(1+) + phosphate  (intracellular)
   Genes: DICPUDRAFT_41380

13. O-Phospho-4-hydroxy-L-threonine:2-oxoglutarate aminotransferase, EC 2.6.1.52
   2-oxoglutarate + 4-(phosphonooxy)-L-threonine <-> (R)-3-hydroxy-2-oxo-4-(phosphonatoooxy)butanoate + L-glutamate  (intracellular)
   Genes: DICPUDRAFT_146760

Genes: DICPUDRAFT_95090, DICPUDRAFT_85688, DICPUDRAFT_41380, DICPUDRAFT_146760